GMP biosynthesis via salvage pathway in Vagococcus fessus

Class: Purine metabolism. Proteins placed by automatic annotation (unreviewed entries).

Sub-pathway: GMP from guanine
Step 1 of 1: hypoxanthine phosphoribosyltransferase (EC 2.4.2.8). Genes: CBF31_10955 (A0A430A3X8)
  GMP + diphosphate = guanine + 5-phospho-alpha-D-ribose 1-diphosphate [RHEA:25424]
  IMP + diphosphate = hypoxanthine + 5-phospho-alpha-D-ribose 1-diphosphate [RHEA:17973]
